Phospholipid metabolism in Grantiella picta

Class: Lipid metabolism. Proteins placed by automatic annotation (unreviewed entries).

Member: phosphatidate phosphatase (EC 3.1.3.4); diacylglycerol diphosphate phosphatase (EC 3.6.1.75); 2-lysophosphatidate phosphatase (EC 3.1.3.106). Genes: Plpp1 (GRAPIC_R05645, A0A7K6E795)
  a 1,2-diacyl-sn-glycero-3-phosphate + H2O = a 1,2-diacyl-sn-glycerol + phosphate [RHEA:27429]
  N-(9Z-octadecenoyl)-ethanolamine phosphate + H2O = N-(9Z-octadecenoyl) ethanolamine + phosphate [RHEA:62160]
  a monoacyl-sn-glycero-3-phosphate + H2O = a monoacylglycerol + phosphate [RHEA:46736]
  1,2-dihexadecanoyl-sn-glycero-3-phosphate + H2O = 1,2-dihexadecanoyl-sn-glycerol + phosphate [RHEA:43236]
  1,2-di-(9Z-octadecenoyl)-sn-glycero-3-phosphate + H2O = 1,2-di-(9Z-octadecenoyl)-sn-glycerol + phosphate [RHEA:43244]
  (9Z)-octadecenoyl-sn-glycero-3-phosphate + H2O = (9Z-octadecenoyl)-glycerol + phosphate [RHEA:50884]
  N-(octanoyl)-sphing-4-enine-1-phosphate + H2O = N-octanoylsphing-4-enine + phosphate [RHEA:62040]
  an N-acylsphing-4-enine 1-phosphate + H2O = an N-acylsphing-4-enine + phosphate [RHEA:33743]
  sphing-4-enine 1-phosphate + H2O = sphing-4-enine + phosphate [RHEA:27518]
  1-(9Z-octadecenoyl)-sn-glycero-3-phosphate + H2O = 1-(9Z-octadecenoyl)-sn-glycerol + phosphate [RHEA:39835]
  a 1,2-diacyl-sn-glycerol 3-diphosphate + H2O = a 1,2-diacyl-sn-glycero-3-phosphate + phosphate + H(+) [RHEA:27449]
  1-hexadecanoyl-2-(9Z-octadecenoyl)-sn-glycero-3-phosphate + H2O = 1-hexadecanoyl-2-(9Z-octadecenoyl)-sn-glycerol + phosphate [RHEA:41255]
  a 1-acyl-sn-glycero-3-phosphate + H2O = a 1-acyl-sn-glycerol + phosphate [RHEA:33155]
Other members. Genes: Plpp4 (GRAPIC_R07580, A0A7K6DX05), Lpcat1 (GRAPIC_R08414, A0A7K6E8J7), Plpp5 (GRAPIC_R14290, A0A7K6E9G7)
